L-kynurenine degradation in Paenimyroides marinum

Class: Amino-acid degradation. Proteins placed by automatic annotation (unreviewed entries).

Sub-pathway: L-alanine and anthranilate from L-kynurenine
Step 1 of 1: kynureninase (EC 3.7.1.3). Genes: kynU (SAMN02927937_00818, A0A1H6JXD7)
  3-hydroxy-L-kynurenine + H2O = 3-hydroxyanthranilate + L-alanine + H(+) [RHEA:25143]
  L-kynurenine + H2O = anthranilate + L-alanine + H(+) [RHEA:16813]
